Phylloquinone biosynthesis

Organism: Quercus suber
Source: Plant Reactome R-QSU-1119498; GO: phylloquinone biosynthetic process (GO:0042372)

Inferred computationally, by protein orthology, from the curated rice pathway; names of forms and residue numbers follow that pathway's proteins.

Part of: Cofactor biosyntheses

Steps (the source gives no order):

Step 1: isochorismate synthase, plastid
Inputs: CRSM
Outputs: isochorismate
Location: plastid stroma
Catalysed by: Homologues of isochorismate synthase 1 (LOC_OS09G19734.1), isochorismate synthase activity (EC 5.4.4.2)
Where:
  CRSM = chorismic acid
  isochorismate = isochorismic acid
  Homologues of isochorismate synthase 1 (LOC_OS09G19734.1) = any of gene-CFP56_66389, gene-CFP56_34599, gene-CFP56_55733

Step 2: 4-(2'-carboxyphenyl)-4-oxobutyryl-CoA->coenzyme A+1,4-dihydroxy-2-naphthoate
Inputs: 4-(2'-carboxyphenyl)-4-oxobutyryl-CoA [cytoplasm]
Outputs: CoA-SH [plastid stroma] + 1,4-dihydroxy-2-naphthoate [plastid stroma]
Catalysed by: Homologues of enoyl-CoA hydratase/isomerase family protein (LOC_OS01G47350.1) [plastid stroma]
Where:
  CoA-SH = coenzyme A(4-)
  1,4-dihydroxy-2-naphthoate = 1,4-dihydroxy-2-naphthoic acid
  Homologues of enoyl-CoA hydratase/isomerase family protein (LOC_OS01G47350.1) = any of gene-CFP56_13662, gene-CFP56_35386

Members (5): gene-CFP56_13662, gene-CFP56_34599, gene-CFP56_35386, gene-CFP56_55733, gene-CFP56_66389